AGORA2 Blautia luti ERR1022379: Propanoate metabolism
Organism: Blautia luti ERR1022379
4 reactions and 7 genes.

reaction | equation | compartment | EC | gene rule | PMID
AACOAT: Acetoacetyl Coenzyme A:Acetate Coa-Transferase | Acetoacetate + ATP + CoA → Acetoacetyl-CoA + AMP + Diphosphate | cytosol | 6.2.1.16 | unknown gene and (ERR1022379.contigs.RAST.CDS.3516 or ERR1022379.contigs.RAST.CDS.3436 or ERR1022379.contigs.RAST.CDS.1457) | -
OBTFL: 2-Oxobutanoate formate lyase | 2-Oxobutanoate + CoA → Formate + Propanoyl-CoA | cytosol | 2.3.1.54 | ERR1022379.contigs.RAST.CDS.3681 or ERR1022379.contigs.RAST.CDS.183 | -
PTA2: Phosphate acetyltransferase | phosphate + Propanoyl-CoA → CoA + Propanoyl phosphate | cytosol | 2.3.1.8 | ERR1022379.contigs.RAST.CDS.1184 | -
PPAKr: Propionate kinase | ADP + Propanoyl phosphate ⇌ ATP + Propionate | cytosol | 2.7.2.1 | ERR1022379.contigs.RAST.CDS.1185 | -

Genes: ERR1022379.contigs.RAST.CDS.3516, ERR1022379.contigs.RAST.CDS.3436, ERR1022379.contigs.RAST.CDS.1457, ERR1022379.contigs.RAST.CDS.3681, ERR1022379.contigs.RAST.CDS.183, ERR1022379.contigs.RAST.CDS.1185, ERR1022379.contigs.RAST.CDS.1184